Organism: Triticum timopheevii subsp. timopheevii

Inferred computationally, by protein orthology, from the curated rice pathway; names of forms and residue numbers follow that pathway's proteins.

Steps in order:

Step 1: L-canaline+carbamoyl-phosphate->O-ureidohomoserine+phosphate
Reaction: L-canaline + CAP → O-ureidohomoserine + Pi
Compartment: cytosol
Catalysed by: Ornithine carbamoyltransferase, ornithine carbamoyltransferase activity (EC 2.1.3.3)
Where:
  CAP = carbamoyl phosphate(2-)
  Ornithine carbamoyltransferase = any of Homologues of aspartate carbamoyltransferase (LOC_OS08G15030.1), Homologues of ornithine carbamoyltransferase (LOC_OS02G47590)
  Homologues of aspartate carbamoyltransferase (LOC_OS08G15030.1) = any of Tritim_EIv0.3_1064680, Tritim_EIv0.3_0942980
  Homologues of ornithine carbamoyltransferase (LOC_OS02G47590) = any of Tritim_EIv0.3_1331890, Tritim_EIv0.3_1223590
Next: step 2

Step 2: O-ureidohomoserine+L-aspartate+ATP->canavaninosuccinate+AMP+diphosphate
Reaction: O-ureidohomoserine + L-Asp + ATP → canavaninosuccinate + AMP + PPi
Compartment: cytosol
Catalysed by: Homologues of argininosuccinate synthase (LOC_OS12G13320.1), argininosuccinate synthase activity (EC 6.3.4.5)
Where:
  L-Asp = L-aspartate(1-)
  Homologues of argininosuccinate synthase (LOC_OS12G13320.1) = any of Tritim_EIv0.3_0141000, Tritim_EIv0.3_0058310

Genes (6): Tritim_EIv0.3_0058310, Tritim_EIv0.3_0141000, Tritim_EIv0.3_0942980, Tritim_EIv0.3_1064680, Tritim_EIv0.3_1223590, Tritim_EIv0.3_1331890

Name of the pathway: Canavanine biosynthesis
Plant Reactome R-TTI-1119444; GO: amino acid biosynthetic process (GO:0008652)

Parent pathway: Amino acid biosynthesis